Pathway: Glyoxylate and dicarboxylate metabolism - Caldinitratiruptor microaerophilus
KEGG pathway cmic00630
Organism: Caldinitratiruptor microaerophilus (Prokaryotes > Bacteria > Clostridia > Caldinitratiruptor)
Derived from the reference map by orthology, which does not show that the pathway is active here.
Class: Metabolism > Carbohydrate metabolism

[Glyoxylate cycle (module M00012, complete in this genome)]
1. Acetyl-CoA + Oxaloacetate <=> Citrate. Citrate + CoA <=> Acetyl-CoA + H2O + Oxaloacetate (R00351, EC 2.3.3.1). Catalysed by citrate synthase: gltA (caldi_02580).
2. Citrate <=> cis-Aconitate. Citrate <=> cis-Aconitate + H2O (R01325, EC 4.2.1.3). Catalysed by aconitate hydratase: acoA (caldi_07380).
3. cis-Aconitate <=> Isocitrate. Isocitrate <=> cis-Aconitate + H2O (R01900, EC 4.2.1.3). Catalysed by aconitate hydratase: acoA.
4. Isocitrate => Glyoxylate. Isocitrate <=> Succinate + Glyoxylate (R00479, EC 4.1.3.1). Catalysed by isocitrate/methylisocitrate lyase: caldi_16260.
5. Acetyl-CoA + Glyoxylate <=> (S)-Malate. (S)-Malate + CoA <=> Acetyl-CoA + H2O + Glyoxylate (R00472, EC 2.3.3.9). Catalysed by malate synthase: caldi_16270.
6. (S)-Malate <=> Oxaloacetate. (S)-Malate + NAD+ <=> Oxaloacetate + NADH + H+ (R00342, EC 1.1.1.37). Catalysed by malate dehydrogenase: mdh (caldi_02570).

[Propanoyl-CoA metabolism, propanoyl-CoA => succinyl-CoA (module M00741, partly present)]
1. Propanoyl-CoA => (S)-Methylmalonyl-CoA. Reaction R01859. No gene is listed for this step.
2. (S)-Methylmalonyl-CoA => (R)-Methylmalonyl-CoA. (R)-Methylmalonyl-CoA <=> (S)-Methylmalonyl-CoA (R02765, EC 5.1.99.1). Catalysed by methylmalonyl-CoA/ethylmalonyl-CoA epimerase: caldi_18690.
3. (R)-Methylmalonyl-CoA <=> Succinyl-CoA (R00833, EC 5.4.99.2). Catalysed by methylmalonyl-CoA mutase, N-terminal domain: caldi_03320, caldi_18710; methylmalonyl-CoA mutase, C-terminal domain: caldi_03330, caldi_18700.

[Further reactions]
  Acetyl-CoA => Acetoacetyl-CoA. 2 Acetyl-CoA <=> CoA + Acetoacetyl-CoA (R00238, EC 2.3.1.9). Catalysed by acetyl-CoA C-acetyltransferase: caldi_00800, caldi_06620, caldi_08900, thlA (caldi_09220), caldi_11150, caldi_14480, mmgA (caldi_24270).
  (2S)-Ethylmalonyl-CoA <=> (2R)-Ethylmalonyl-CoA (R09979, EC 5.1.99.1). Catalysed by methylmalonyl-CoA/ethylmalonyl-CoA epimerase: caldi_18690.
  D-Ribulose 1,5-bisphosphate => 2-Phosphoglycolate + 3-Phospho-D-glycerate. D-Ribulose 1,5-bisphosphate + Oxygen <=> 3-Phospho-D-glycerate + 2-Phosphoglycolate (R03140, EC 4.1.1.39). Catalysed by ribulose-bisphosphate carboxylase large chain: cbbL (caldi_01850).
  Glycolate + Oxygen <=> Glyoxylate + Hydrogen peroxide (R00475, EC 1.1.3.15). Catalysed by glycolate dehydrogenase FAD-linked subunit: glcD (caldi_31420), caldi_33550, glcD-1 (caldi_20390); glycolate dehydrogenase iron-sulfur subunit: glcF_1 (caldi_31410), glcF_2 (caldi_33530), glcF-2 (caldi_20380).
  Glyoxylate + L-Glutamate => 2-Oxoglutarate + Glycine. Glycine + 2-Oxoglutarate <=> Glyoxylate + L-Glutamate (R00372, EC 2.6.1.44). Catalysed by alanine-glyoxylate transaminase / serine-glyoxylate transaminase / serine-pyruvate transaminase: caldi_31620.
  Glyoxylate => Glycine. L-Alanine + Glyoxylate <=> Pyruvate + Glycine (R00369, EC 2.6.1.44). Catalysed by alanine-glyoxylate transaminase / serine-glyoxylate transaminase / serine-pyruvate transaminase: caldi_31620.
  Glycine => L-Serine. 5,10-Methylenetetrahydrofolate + Glycine + H2O <=> Tetrahydrofolate + L-Serine (R00945, EC 2.1.2.1). Catalysed by glycine hydroxymethyltransferase: glyA (caldi_13260).
  L-Serine + Glyoxylate <=> Hydroxypyruvate + Glycine (R00588, EC 2.6.1.45). Catalysed by alanine-glyoxylate transaminase / serine-glyoxylate transaminase / serine-pyruvate transaminase: caldi_31620.
  Hydroxypyruvate => D-Glycerate. D-Glycerate + NAD+ <=> Hydroxypyruvate + NADH + H+ (R01388, EC 1.1.1.26). Catalysed by glyoxylate reductase: caldi_32780.
  Glycine => Ammonia. Glycine + Tetrahydrofolate + NAD+ <=> 5,10-Methylenetetrahydrofolate + Ammonia + CO2 + NADH + H+ (R01221, EC 1.4.1.27). Catalysed by glycine cleavage system P protein (glycine dehydrogenase) subunit 1: gcvPA (caldi_13290); glycine cleavage system P protein (glycine dehydrogenase) subunit 2: caldi_13280; dihydrolipoyl dehydrogenase: caldi_33740, caldi_01390, pdhD (caldi_06490), bfmbC (caldi_20140); glycine cleavage system T protein (aminomethyltransferase): gcvT (caldi_13310); glycine cleavage system H protein: gcvH_2 (caldi_13300).
  Glyoxylate => 2-Hydroxy-3-oxopropanoate. 2 Glyoxylate <=> 2-Hydroxy-3-oxopropanoate + CO2 (R00013, EC 4.1.1.47). Catalysed by tartronate-semialdehyde synthase: gcl (caldi_30550).
  Formate <=> CO2. Formate + NAD+ <=> H+ + CO2 + NADH (R00519, EC 1.17.1.9). Catalysed by formate dehydrogenase major subunit: caldi_15700, fdnG (caldi_22650); formate dehydrogenase iron-sulfur subunit: fdxH (caldi_22640); formate dehydrogenase subunit gamma: caldi_16060.
  Glycolate => Glyoxylate. Glycolate + Acceptor <=> Glyoxylate + Reduced acceptor (R00476, EC 1.1.99.14). Catalysed by glycolate dehydrogenase FAD-linked subunit: glcD, caldi_33550, glcD-1; glycolate dehydrogenase iron-sulfur subunit: glcF_1, glcF_2, glcF-2.
  Glycolate <=> Glyoxylate. Glycolate + NAD+ <=> Glyoxylate + NADH + H+ (R00717, EC 1.1.1.26). Catalysed by glyoxylate reductase: caldi_32780.
  L-Glutamate => L-Glutamine. ATP + L-Glutamate + Ammonia <=> ADP + Orthophosphate + L-Glutamine (R00253, EC 6.3.1.2). Catalysed by glutamine synthetase: caldi_26790, caldi_10990, caldi_12530.
  Hydroxypyruvate <=> 2-Hydroxy-3-oxopropanoate (R01394, EC 5.3.1.22). Catalysed by hydroxypyruvate isomerase: caldi_30560.
  D-Glycerate <=> 2-Hydroxy-3-oxopropanoate. D-Glycerate + NAD+ <=> 2-Hydroxy-3-oxopropanoate + NADH + H+ (R01745, EC 1.1.1.60). Catalysed by 2-hydroxy-3-oxopropionate reductase: caldi_30570.
  D-Glycerate <=> 2-Hydroxy-3-oxopropanoate. D-Glycerate + NADP+ <=> 2-Hydroxy-3-oxopropanoate + NADPH + H+ (R01747, EC 1.1.1.60). Catalysed by 2-hydroxy-3-oxopropionate reductase: caldi_30570.
  D-Glycerate => 2-Phospho-D-glycerate. D-Glycerate + ATP <=> 2-Phospho-D-glycerate + ADP (R08572, EC 2.7.1.165). Catalysed by glycerate 2-kinase: caldi_02550.
  Acetate => Acetyl-CoA. ATP + Acetate + CoA <=> AMP + Diphosphate + Acetyl-CoA (R00235, EC 6.2.1.1). Catalysed by acetyl-CoA synthetase: caldi_31760, acs (caldi_34040), caldi_07460.
  4-Hydroxy-2-oxoglutarate <=> Pyruvate + Glyoxylate (R00470, EC 4.1.3.42). Catalysed by 2-dehydro-3-deoxyphosphogluconate aldolase / (4S)-4-hydroxy-2-oxoglutarate aldolase: caldi_18050.
  N-Formylderivatives => Formate. Formamide + H2O <=> Formate + Ammonia (R00524, EC 3.5.1.49). Catalysed by formamidase: caldi_16330.
  N-Formylderivatives => Formate. L-Formylkynurenine + H2O <=> Formate + L-Kynurenine (R01959, EC 3.5.1.9). Catalysed by arylformamidase: caldi_12620.
  meso-Tartaric acid <=> 2-Hydroxy-3-oxosuccinate. meso-Tartaric acid + NAD+ <=> 2-Hydroxy-3-oxosuccinate + NADH + H+ (R02545, EC 1.1.1.93). Catalysed by tartrate dehydrogenase/decarboxylase / D-malate dehydrogenase: caldi_06450.
  (R,R)-Tartaric acid <=> 2-Hydroxy-3-oxosuccinate. (R,R)-Tartaric acid + NAD+ <=> 2-Hydroxy-3-oxosuccinate + NADH + H+ (R06180, EC 1.1.1.93). Catalysed by tartrate dehydrogenase/decarboxylase / D-malate dehydrogenase: caldi_06450.

[Modules complete in this genome]
  Glyoxylate cycle (M00012)
  Glycine cleavage system (M00621)
